Organism: Fusarium heterosporum. Proteins placed by automatic annotation (unreviewed entries).

Sub-pathway: chorismate from D-erythrose 4-phosphate and phosphoenolpyruvate
Step 1 of 7: 3-deoxy-7-phosphoheptulonate synthase (EC 2.5.1.54). Genes: FHETE_6632 (A0A8H5TAA6)
  D-erythrose 4-phosphate + phosphoenolpyruvate + H2O = 7-phospho-2-dehydro-3-deoxy-D-arabino-heptonate + phosphate [RHEA:14717]
Step 6 of 7: 3-phosphoshikimate 1-carboxyvinyltransferase (EC 2.5.1.19); 3-dehydroquinate synthase (EC 4.2.3.4); 3-dehydroquinate dehydratase (EC 4.2.1.10); shikimate dehydrogenase (NADP(+)) (EC 1.1.1.25); shikimate kinase (EC 2.7.1.71). Genes: FHETE_10466 (A0A8H5SUY3)
  3-phosphoshikimate + phosphoenolpyruvate = 5-O-(1-carboxyvinyl)-3-phosphoshikimate + phosphate [RHEA:21256]
  7-phospho-2-dehydro-3-deoxy-D-arabino-heptonate = 3-dehydroquinate + phosphate [RHEA:21968]
  3-dehydroquinate = 3-dehydroshikimate + H2O [RHEA:21096]
  shikimate + NADP(+) = 3-dehydroshikimate + NADPH + H(+) [RHEA:17737]
  shikimate + ATP = 3-phosphoshikimate + ADP + H(+) [RHEA:13121]

Not placed at a step:
Other members. Genes: FHETE_352 (A0A8H5U3Y4), FHETE_6858 (A0A8H5WNX2)

Pathway: chorismate biosynthesis (metabolic intermediate biosynthesis) in Fusarium heterosporum.
